A KEGG organism pathway
Organism: Equus asinus (ass) (Eukaryotes > Animals > Mammals > Perissodactyla)
Derived from the reference map by orthology, which does not show that the pathway is active here.

Interactions and regulation (reference wiring, genes placed by orthology)
Key: -> activation, -| inhibition, => induced expression, =| repressed expression, --- binding, -+- dissociation, ..> indirect effect, -/- lost interaction, ... state change.
TLR3 -> TICAM1
TICAM1 -> TRAF3
TRAF3 -> the complex of TBK1 + IKBKE
the complex of TBK1 + IKBKE -> IRF7; IRF3 (phosphorylation)
IRF7 -> IRF7; the complex of IRF7 + IRF3 (indirect effect)
IRF7 => LOC106824699 group (LOC106824699, LOC106824700, LOC106824701, LOC106824784, LOC106824785, LOC106824786, LOC106828271, LOC106833890, 123280233 [IFNA], 123280237 [IFNA], 123280245 [IFNA], LOC123280259)
the complex of IRF7 + IRF3 -> CREBBP/EP300
CREBBP/EP300 => IFNB1 group (IFNB1, LOC106828272, 106834164 [IFNB], LOC106834179, LOC106834202, 123280293 [IFNB])
IRF3 -> IRF3 (indirect effect)
IRF3 -> CREBBP/EP300
LOC106828272 group (IFNB1, LOC106828272, 106834164 [IFNB], LOC106834179, LOC106834202, 123280293 [IFNB], LOC106824699, LOC106824700, LOC106824701, LOC106824784, LOC106824785, LOC106824786, LOC106828271, LOC106833890, 123280233 [IFNA], 123280237 [IFNA], 123280245 [IFNA], LOC123280259) -> IFNAR1/IFNAR2
IFNAR1/IFNAR2 -> JAK1; TYK2
JAK1 -> the complex of STAT2 + STAT1
the complex of STAT2 + STAT1 --- IRF9
IRF9 => IRF7; EIF2AK2
TYK2 -> the complex of STAT2 + STAT1
FAS -> FADD
FADD -> CASP8
CASP8 -> BID
BID -> BAX; BAK1
BAK1 -> CYCS/106826627 [CYC] (indirect effect)
CYCS/106826627 [CYC] -> BAX (indirect effect)
CYCS/106826627 [CYC] -> CASP9
CASP9 -> CASP3
MAPK14 group (MAPK14, MAPK13, MAPK12, MAPK11) --- MAP2K6; 106823339 [MAPKAPK2]
106823339 [MAPKAPK2] -| ZFP36 (phosphorylation)
ZFP36 -> IL6; CSF2 (indirect effect)
MAP2K6 --- 106823339 [MAPKAPK2]
MAPK14 group -> 106823339 [MAPKAPK2] (phosphorylation)
TNFRSF1A -> TRADD
TRADD -> TRAF2
TRAF2 -> CHUK/IKBKB/IKBKG
CHUK/IKBKB/IKBKG phosphorylates NFKBIA
NFKB1/RELA -+- NFKBIA
the complex of ATG14 + PIK3C3 + BECN1/BECN2 -> MAP1LC3A/MAP1LC3B/MAP1LC3C
ATG3 -> MAP1LC3A/MAP1LC3B/MAP1LC3C
TP53 => CDKN1A
CDKN1A -| CDK4/CDK6
CDK4/CDK6 phosphorylates RB1
RB1 -+- E2F1/E2F2/E2F3
GNB1 group (GNB1, GNB2, GNB3, GNB4, GNB5, GNG2, GNG3, GNG4, GNG5, GNG7, GNG8, GNG10, GNG11, GNG12, GNG14, GNG13, GNGT1, GNGT2) -> PIK3CG/PIK3R6/PIK3R5; HRAS group (HRAS, KRAS, NRAS, 106829397 [KRAS])
HRAS group -> RAF1/106830991 [RAF1]
RAF1/106830991 [RAF1] -> MAP2K1/MAP2K2 (phosphorylation)
MAP2K1/MAP2K2 -> MAPK3/MAPK1 (phosphorylation)
MAPK3/MAPK1 -> HIF1A; FOS/JUN (phosphorylation)
HIF1A => VEGFA; 106829714 [CXCL1_2_3]/106829728 [CXCL1_2_3]/106829729 [CXCL1_2_3]; FGF2
FOS/JUN => PDGFB; VEGFA; ANGPT2; 106829714 [CXCL1_2_3]/106829728 [CXCL1_2_3]/106829729 [CXCL1_2_3]; FGF2
PIK3CG/PIK3R6/PIK3R5 -> PREX1 (indirect effect)
PREX1 -> RAC1
RAC1 -> MAPK8/MAPK10/MAPK9 (indirect effect)
MAPK8/MAPK10/MAPK9 -> NFKB1/RELA
NFKB1/RELA => IL6; CXCL8; 106829714 [CXCL1_2_3]/106829728 [CXCL1_2_3]/106829729 [CXCL1_2_3]; FGF2
SYK -> HRAS group; PIK3CA group (PIK3CA, PIK3CD, PIK3CB, PIK3R3, PIK3R2, PIK3R1); PLCG2
PIK3CA group -> Phosphatidylinositol-3,4,5-trisphosphate
Phosphatidylinositol-3,4,5-trisphosphate -> AKT3/AKT1/AKT2
AKT3/AKT1/AKT2 -> MTOR (indirect effect)
AKT3/AKT1/AKT2 -> CHUK/IKBKB/IKBKG (phosphorylation)
NFKBIA -+- NFKB1/RELA
PLCG2 -> D-myo-Inositol 1,4,5-trisphosphate; Diacylglycerol
D-myo-Inositol 1,4,5-trisphosphate -> ITPR1/ITPR2/ITPR3
ITPR1/ITPR2/ITPR3 -> Calcium cation
Calcium cation -> CALM1 group (CALM1, CALM2, CALML5, CALML3, CALM3, CALML6, CALML4)
CALM1 group --- PPP3CA group (PPP3CA, PPP3CB, PPP3CC, PPP3R1, PPP3R2)
PPP3CA group -> NFATC1 group (NFATC1, NFATC2, NFATC3, NFATC4) (dephosphorylation)
NFATC1 group => RCAN1; 106829714 [CXCL1_2_3]/106829728 [CXCL1_2_3]/106829729 [CXCL1_2_3]; FGF2
PLCG1 -> D-myo-Inositol 1,4,5-trisphosphate; Diacylglycerol
MAP2K4/MAP2K7 -> MAPK8/MAPK10/MAPK9
MAPK8/MAPK10/MAPK9 -> FOS/JUN (phosphorylation)
IL6ST -> JAK2
JAK2 -> STAT3
GSK3B -| CTNNB1 (phosphorylation)
CTNNB1 -> TCF7 group (TCF7, TCF7L1, TCF7L2, LEF1)
TCF7 group => JUN; CREB1; CCND1; MYC

Genes
PIK3C3 (106836928): phosphatidylinositol 3-kinase catalytic subunit type 3 isoform X1 [K00914; EC 2.7.1.137]
PIK3CA (106829313): phosphatidylinositol 4,5-bisphosphate 3-kinase catalytic subunit alpha isoform isoform X1 [K00922; EC 2.7.1.153]
PIK3CD (106836695): phosphatidylinositol 4,5-bisphosphate 3-kinase catalytic subunit delta isoform isoform X1 [K00922; EC 2.7.1.153]
PIK3CB (106838100): phosphatidylinositol 4,5-bisphosphate 3-kinase catalytic subunit beta isoform [K00922; EC 2.7.1.153]
PLCG1 (106834358): 1-phosphatidylinositol 4,5-bisphosphate phosphodiesterase gamma-1 isoform X1 [K01116; EC 3.1.4.11]
CDK4 (106833016): cyclin-dependent kinase 4 [K02089; EC 2.7.11.22]
CDK6 (106832259): cyclin-dependent kinase 6 [K02091; EC 2.7.11.22]
CTNNB1 (106828390): catenin beta-1 [K02105]
BAX (106838268): apoptosis regulator BAX isoform X1 [K02159]
CALM1 (106825365): calmodulin-1 [K02183]
CALM2 (106826025): calmodulin-2 [K02183]
CALML5 (106833785): calmodulin-like protein 5 [K02183]
CALML3 (106833786): calmodulin-like protein 3 [K02183]
CALM3 (106845168): calmodulin-3 [K02183]
CALML6 (106845190): LOW QUALITY PROTEIN: calmodulin-like protein 6 [K02183]
CALML4 (106847177): calmodulin-like protein 4 isoform X2 [K02183]
CASP3 (106830081): caspase-3 isoform X1 [K02187; EC 3.4.22.56]
FADD (106822169): FAS-associated death domain protein [K02373]
NFKB1 (106825951): nuclear factor NF-kappa-B p105 subunit isoform X1 [K02580]
TCF7 (106834657): transcription factor 7 isoform X1 [K02620]
PIK3R3 (106822593): phosphoinositide-3-kinase regulatory subunit alpha/beta/delta [K02649]
PIK3R2 (106824993): LOW QUALITY PROTEIN: phosphatidylinositol 3-kinase regulatory subunit beta [K02649]
PIK3R1 (106840141): phosphatidylinositol 3-kinase regulatory subunit alpha isoform X2 [K02649]
HRAS (106824973): GTPase HRas isoform X1 [K02833]
UBA52 (106824997): ubiquitin-60S ribosomal protein L40 [K02927]
106838780: ubiquitin [K02927]
RPS27A (106832295): ubiquitin-40S ribosomal protein S27a [K02977]
GSK3B (106829188): glycogen synthase kinase-3 beta isoform X1 [K03083; EC 2.7.11.26]
TNFRSF1A (106831483): tumor necrosis factor receptor superfamily member 1A [K03158]
TRADD (106822449): tumor necrosis factor receptor type 1-associated DEATH domain protein [K03171]
TRAF2 (106845532): TNF receptor-associated factor 2 isoform X4 [K03173; EC 2.3.2.27]
TRAF3 (106839629): TNF receptor-associated factor 3 [K03174]
LOC106827903 (106827903): complement C3-like [K03990]
LOC106832730 (106832730): complement C3 [K03990]
CCR1 (106838391): C-C chemokine receptor type 1 [K04176]
CCR3 (106838390): C-C chemokine receptor type 3 [K04178]
CCR4 (106838005): C-C chemokine receptor type 4 [K04179]
CCR5 (106838387): C-C chemokine receptor type 5 [K04180]
CCR8 (106842851): C-C chemokine receptor type 8 [K04183]
GNG12 (106825068): guanine nucleotide-binding protein G(I)/G(S)/G(O) subunit gamma-12 [K04347]
GNG14 (106826929): putative guanine nucleotide-binding protein G(I)/G(S)/G(O) subunit gamma-14 isoform X1 [K04347]
PPP3CA (106834431): LOW QUALITY PROTEIN: serine/threonine-protein phosphatase 2B catalytic subunit alpha isoform [K04348; EC 3.1.3.16]
PPP3CB (106842388): serine/threonine-protein phosphatase 2B catalytic subunit beta isoform isoform X3 [K04348; EC 3.1.3.16]
PPP3CC (106847712): serine/threonine-protein phosphatase 2B catalytic subunit gamma isoform isoform X4 [K04348; EC 3.1.3.16]
RAF1 (106829345): RAF proto-oncogene serine/threonine-protein kinase isoform X1 [K04366; EC 2.7.11.1]
106830991: LOW QUALITY PROTEIN: RAF proto-oncogene serine/threonine-protein kinase-like [K04366; EC 2.7.11.1]
MAP2K1 (106840602): dual specificity mitogen-activated protein kinase kinase 1 isoform X1 [K04368; EC 2.7.12.2]
MAP2K2 (106832322): dual specificity mitogen-activated protein kinase kinase 2 [K04369; EC 2.7.12.2]
MAPK3 (106845632): mitogen-activated protein kinase 3 [K04371; EC 2.7.11.24]
MAPK1 (106848262): mitogen-activated protein kinase 1 [K04371; EC 2.7.11.24]
MYC (106824829): myc proto-oncogene protein isoform X3 [K04377]
FOS (106827712): proto-oncogene c-Fos [K04379]
FAS (106822180): tumor necrosis factor receptor superfamily member 6 isoform X2 [K04390]
RAC1 (106840518): ras-related C3 botulinum toxin substrate 1 isoform X1 [K04392]
CASP8 (106823493): caspase-8 [K04398; EC 3.4.22.61]
CASP9 (106828005): caspase-9 isoform X2 [K04399; EC 3.4.22.62]
MAP2K4 (106845730): dual specificity mitogen-activated protein kinase kinase 4 isoform X1 [K04430; EC 2.7.12.2]
MAP2K7 (106844503): dual specificity mitogen-activated protein kinase kinase 7 isoform X1 [K04431; EC 2.7.12.2]
MAP2K6 (106830236): dual specificity mitogen-activated protein kinase kinase 6 isoform X2 [K04433; EC 2.7.12.2]
MAPK8 (106831384): mitogen-activated protein kinase 8 isoform X1 [K04440; EC 2.7.11.24]
MAPK10 (106839421): mitogen-activated protein kinase 10 isoform X2 [K04440; EC 2.7.11.24]
MAPK9 (106843729): mitogen-activated protein kinase 9 isoform X1 [K04440; EC 2.7.11.24]
MAPK14 (106824547): mitogen-activated protein kinase 14 isoform X1 [K04441; EC 2.7.11.24]
MAPK13 (106824582): mitogen-activated protein kinase 13 isoform X1 [K04441; EC 2.7.11.24]
MAPK12 (106846005): mitogen-activated protein kinase 12 isoform X1 [K04441; EC 2.7.11.24]
MAPK11 (106846006): mitogen-activated protein kinase 11 isoform X1 [K04441; EC 2.7.11.24]
106823339: LOW QUALITY PROTEIN: MAP kinase-activated protein kinase 2 [K04443; EC 2.7.11.1]
NFATC1 (106834926): nuclear factor of activated T-cells, cytoplasmic 1 isoform X1 [K04446]
JAK2 (106843620): tyrosine-protein kinase JAK2 isoform X1 [K04447; EC 2.7.10.2]
JUN (106833477): LOW QUALITY PROTEIN: transcription factor AP-1 [K04448]
TP53 (106844218): cellular tumor antigen p53 [K04451]
AKT3 (106835457): RAC-gamma serine/threonine-protein kinase isoform X1 [K04456; EC 2.7.11.1]
AKT1 (106839597): RAC-alpha serine/threonine-protein kinase [K04456; EC 2.7.11.1]
AKT2 (106843289): RAC-beta serine/threonine-protein kinase [K04456; EC 2.7.11.1]
CHUK (106846705): inhibitor of nuclear factor kappa-B kinase subunit alpha isoform X1 [K04467; EC 2.7.11.10]
TCF7L1 (106838609): transcription factor 7-like 1 [K04490]
TCF7L2 (106848101): transcription factor 7-like 2 isoform X1 [K04491]
LEF1 (106829814): lymphoid enhancer-binding factor 1 isoform X1 [K04492]
CREBBP (106826020): CREB-binding protein isoform X2 [K04498; EC 2.3.1.48]
EP300 (106842456): histone acetyltransferase p300 isoform X1 [K04498; EC 2.3.1.48]
CCND1 (106844248): G1/S-specific cyclin-D1 [K04503]
GNB1 (106845218): guanine nucleotide-binding protein G(I)/G(S)/G(T) subunit beta-1 [K04536]
GNB2 (106839312): guanine nucleotide-binding protein G(I)/G(S)/G(T) subunit beta-2 [K04537]
GNB4 (106829312): guanine nucleotide-binding protein subunit beta-4 [K04538]
GNB5 (106837154): guanine nucleotide-binding protein subunit beta-5 [K04539]
GNG3 (106826827): guanine nucleotide-binding protein G(I)/G(S)/G(O) subunit gamma-3 [K04540]
GNG4 (106834701): guanine nucleotide-binding protein G(I)/G(S)/G(O) subunit gamma-4 [K04541]
GNG5 (106824013): guanine nucleotide-binding protein G(I)/G(S)/G(O) subunit gamma-5 [K04542]
GNG7 (106834157): guanine nucleotide-binding protein G(I)/G(S)/G(O) subunit gamma-7 [K04543]
GNG8 (123281285): guanine nucleotide-binding protein G(I)/G(S)/G(O) subunit gamma-8 [K04544]
GNG10 (106826868): guanine nucleotide-binding protein G(I)/G(S)/G(O) subunit gamma-10 [K04545]
GNG11 (106838935): guanine nucleotide-binding protein G(I)/G(S)/G(O) subunit gamma-11 [K04546]
GNG13 (106836191): guanine nucleotide-binding protein G(I)/G(S)/G(O) subunit gamma-13 isoform X2 [K04547]
GNGT1 (106838940): guanine nucleotide-binding protein G(T) subunit gamma-T1 [K04548]
GNGT2 (106826447): guanine nucleotide-binding protein G(I)/G(S)/G(O) subunit gamma-T2 isoform X2 [K04549]
STAT3 (106826327): signal transducer and activator of transcription 3 isoform X1 [K04692]
IRF9 (106848581): interferon regulatory factor 9 isoform X1 [K04693]
BID (106839441): BH3-interacting domain death agonist isoform X1 [K04726]
NFKBIA (106838803): NF-kappa-B inhibitor alpha [K04734]
RELA (106833569): transcription factor p65 isoform X1 [K04735]
ITPR1 (106848450): inositol 1,4,5-trisphosphate receptor type 1 isoform X1 [K04958]
ITPR2 (106834887): inositol 1,4,5-trisphosphate receptor type 2 [K04959]
ITPR3 (106834634): inositol 1,4,5-trisphosphate receptor type 3 isoform X1 [K04960]
IL6ST (106843367): interleukin-6 receptor subunit beta isoform X2 [K05060]
IFNAR1 (106832840): interferon alpha/beta receptor 1 [K05130]
IFNAR2 (106832843): interferon alpha/beta receptor 2 isoform X1 [K05131]
IFNGR1 (106837196): interferon gamma receptor 1 [K05132]
TLR3 (106840371): toll-like receptor 3 isoform X2 [K05401]
IL6 (106824372): interleukin-6 [K05405]
TBK1 (106824389): serine/threonine-protein kinase TBK1 isoform X1 [K05410; EC 2.7.11.10]
IRF3 (106824161): interferon regulatory factor 3 isoform X3 [K05411]
CD86 (106823736): T-lymphocyte activation antigen CD86 isoform X1 [K05413]
LOC106824699 (106824699): interferon alpha [K05414]
LOC106824700 (106824700): interferon alpha [K05414]
LOC106824701 (106824701): interferon alpha [K05414]
LOC106824784 (106824784): interferon alpha [K05414]
LOC106824785 (106824785): interferon alpha [K05414]
LOC106824786 (106824786): interferon alpha [K05414]
LOC106828271 (106828271): interferon alpha [K05414]
LOC106833890 (106833890): interferon alpha [K05414]
123280233: interferon alpha [K05414]
123280237: interferon alpha [K05414]
123280245: interferon alpha [K05414]
LOC123280259 (123280259): interferon alpha [K05414]
LOC106828272 (106828272): interferon beta [K05415]
106834164: interferon beta [K05415]
LOC106834179 (106834179): interferon beta [K05415]
LOC106834202 (106834202): interferon beta [K05415]
IFNB1 (123280255): interferon beta [K05415]
123280293: interferon beta [K05415]
CSF2 (106841026): granulocyte-macrophage colony-stimulating factor [K05427]
VEGFA (106828747): vascular endothelial growth factor A isoform X1 [K05448]
ANGPT2 (106841411): angiopoietin-2 isoform X1 [K05466]
106829714: C-X-C motif chemokine 1/2/3 [K05505]
106829728: C-X-C motif chemokine 1/2/3 [K05505]
106829729: C-X-C motif chemokine 1/2/3 [K05505]
SRC (106835088): proto-oncogene tyrosine-protein kinase Src [K05704; EC 2.7.10.2]
TICAM1 (106832333): LOW QUALITY PROTEIN: TIR domain-containing adapter molecule 1 [K05842]
LYN (106841654): tyrosine-protein kinase Lyn isoform X1 [K05854; EC 2.7.10.2]
SYK (106839739): tyrosine-protein kinase SYK isoform X1 [K05855; EC 2.7.10.2]
PLCG2 (106832855): 1-phosphatidylinositol 4,5-bisphosphate phosphodiesterase gamma-2 [K05859; EC 3.1.4.11]
CREB1 (106828159): cyclic AMP-responsive element-binding protein 1 isoform X1 [K05870]
PPP3R1 (106828340): calcineurin subunit B type 1 isoform X1 [K06268]
PPP3R2 (106831788): calcineurin subunit B type 2 [K06268]
ICAM1 (106841519): intercellular adhesion molecule 1 [K06490]
RB1 (106829635): retinoblastoma-associated protein isoform X1 [K06618]
E2F3 (106847694): transcription factor E2F3 isoform X3 [K06620]
CDKN1A (106824579): cyclin-dependent kinase inhibitor 1 [K06625]
106825024: HLA class I histocompatibility antigen, alpha chain G-like [K06751]
106825025: saoe class I histocompatibility antigen, A alpha chain-like [K06751]
106825028: LOW QUALITY PROTEIN: class I histocompatibility antigen, Gogo-B*0101 alpha chain-like [K06751]
106825489: patr class I histocompatibility antigen, B-2 alpha chain-like [K06751]
106827642: HLA class I histocompatibility antigen, alpha chain G-like isoform X1 [K06751]
106827644: saoe class I histocompatibility antigen, A alpha chain-like [K06751]
106827951: HLA class I histocompatibility antigen, alpha chain G-like isoform X9 [K06751]
106831871: LOW QUALITY PROTEIN: class I histocompatibility antigen, Gogo-OKO alpha chain [K06751]
106831887: HLA class I histocompatibility antigen, alpha chain G-like isoform X1 [K06751]
106836238: class I histocompatibility antigen, Gogo-B*0103 alpha chain-like [K06751]
106836252: patr class I histocompatibility antigen, A-2 alpha chain-like isoform X1 [K06751]
106836370: popy Class I histocompatibility antigen, A-1 alpha chain-like [K06751]
106841657: HLA class I histocompatibility antigen, A alpha chain-like isoform X1 [K06751]
106843523: patr class I histocompatibility antigen, A-2 alpha chain isoform X1 [K06751]
106848244: patr class I histocompatibility antigen, A-126 alpha chain-like isoform X4 [K06751]
123287556: LOW QUALITY PROTEIN: class I histocompatibility antigen, Gogo-OKO alpha chain-like [K06751]
123287558: saoe class I histocompatibility antigen, A alpha chain-like [K06751]
123288256: HLA class I histocompatibility antigen, alpha chain G-like [K06751]
MTOR (106836676): serine/threonine-protein kinase mTOR isoform X3 [K07203; EC 2.7.11.1]
IKBKB (106828957): inhibitor of nuclear factor kappa-B kinase subunit beta isoform X1 [K07209; EC 2.7.11.10]
IKBKG (106828814): NF-kappa-B essential modulator isoform X1 [K07210]
IKBKE (106823378): inhibitor of nuclear factor kappa-B kinase subunit epsilon isoform X1 [K07211; EC 2.7.11.10]
GNB3 (106847320): guanine nucleotide-binding protein G(I)/G(S)/G(T) subunit beta-3 isoform X1 [K07825]
GNG2 (106839490): guanine nucleotide-binding protein G(I)/G(S)/G(O) subunit gamma-2 isoform X2 [K07826]
KRAS (106825548): GTPase KRas isoform X2 [K07827]
106829397: GTPase KRas [K07827]
NRAS (106835678): GTPase NRas [K07828]
106836232: MHC class I-related protein [K07985]
106836299: MHC class I-related protein [K07985]
HIF1A (106848533): LOW QUALITY PROTEIN: hypoxia-inducible factor 1-alpha [K08268]
BECN1 (106826426): beclin-1 isoform X1 [K08334]
BECN2 (106842412): beclin-2 [K08334]
ATG3 (106829515): ubiquitin-like-conjugating enzyme ATG3 isoform X1 [K08343]
106826627: cytochrome c [K08738]
CYCS (106829744): cytochrome c [K08738]
UBB (106838864): polyubiquitin-B isoform X1 [K08770]
UBC (106844876): polyubiquitin-C [K08770]
HCK (106833726): tyrosine-protein kinase HCK isoform X1 [K08893; EC 2.7.10.2]
E2F2 (106839983): transcription factor E2F2 [K09389]
IRF7 (106824966): interferon regulatory factor 7 isoform X2 [K09447]
CXCL8 (106835113): interleukin-8 [K10030]
CLEC2B (106837417): C-type lectin domain family 2 member B [K10071]
MAP1LC3A (106824938): microtubule-associated proteins 1A/1B light chain 3A [K10435]
MAP1LC3B (106827069): microtubule-associated proteins 1A/1B light chain 3B [K10435]
MAP1LC3C (106842411): microtubule-associated proteins 1A/1B light chain 3C [K10435]
JAK1 (106838751): tyrosine-protein kinase JAK1 isoform X1 [K11217; EC 2.7.10.2]
TYK2 (106841512): non-receptor tyrosine-protein kinase TYK2 isoform X2 [K11219; EC 2.7.10.2]
STAT1 (106828796): signal transducer and activator of transcription 1-alpha/beta [K11220]
STAT2 (106832955): signal transducer and activator of transcription 2 isoform X2 [K11221]
PTGS2 (106846783): prostaglandin G/H synthase 2 [K11987; EC 1.14.99.1]
PREX1 (106824916): phosphatidylinositol 3,4,5-trisphosphate-dependent Rac exchanger 1 protein isoform X1 [K12365]
BAK1 (106834586): bcl-2 homologous antagonist/killer [K14021]
ZFP36 (106843245): tristetraprolin [K15308]
EIF2AK2 (106825858): interferon-induced, double-stranded RNA-activated protein kinase isoform X1 [K16195; EC 2.7.11.1]
NFATC2 (106825560): nuclear factor of activated T-cells, cytoplasmic 2 isoform X1 [K17332]
NFATC3 (106822461): LOW QUALITY PROTEIN: nuclear factor of activated T-cells, cytoplasmic 3 [K17333]
NFATC4 (106848610): nuclear factor of activated T-cells, cytoplasmic 4 isoform X1 [K17334]
PDGFB (106836855): platelet-derived growth factor subunit B isoform X1 [K17386]
E2F1 (106823225): LOW QUALITY PROTEIN: transcription factor E2F1 [K17454]
ATG14 (106826990): beclin 1-associated autophagy-related key regulator [K17889]
RCAN1 (106832822): calcipressin-1 [K17901]
FGF2 (123284554): fibroblast growth factor 2 [K18497]
PIK3CG (106825232): phosphatidylinositol 4,5-bisphosphate 3-kinase catalytic subunit gamma isoform [K21289; EC 2.7.1.153]
PIK3R6 (106845727): phosphoinositide 3-kinase regulatory subunit 6 isoform X1 [K21290]
PIK3R5 (106845751): phosphoinositide 3-kinase regulatory subunit 5 [K21290]
CD200R1 (106829510): cell surface glycoprotein CD200 receptor [K21668]
106829511: cell surface glycoprotein CD200 receptor [K21668]

Name of this pathway: Kaposi sarcoma-associated herpesvirus infection - Equus asinus (ass)
KEGG pathway eai05167
Class: Human Diseases > Infectious disease: viral

Kaposi sarcoma-associated herpesvirus (KSHV), also known as human herpesvirus 8 (HHV-8), is the most recently identified human tumor virus, and is associated with the pathogenesis of Kaposi's sarcoma (KS), primary effusion lymphoma (PEL), and Multicentric Castleman's disease (MCD). Like all other herpesviruses, KSHV displays two modes of life cycle, latency and lytic replication, which are characterized by the patterns of viral gene expression. Genes expressed in latency (LANA, v-cyclin, v-FLIP, Kaposins A, B and C and viral miRNAs) are mainly thought to facilitate the establishment of life long latency in its host and survival against the host innate, and adaptive immune surveillance mechanisms. Among the viral proteins shown to be expressed during lytic replication are potent signaling molecules such as vGPCR, vIL6, vIRFs, vCCLs, K1 and K15, which have been implicated experimentally in the angiogenic and inflammatory phenotype observed in KS lesions. Several of these latent viral and lytic proteins are known to transform host cells, linking KSHV with the development of severe human malignancies.
